Organism: Anthoceros agrestis
Source: MapMan bin assignment (PLAZA 5.0)

Genes assigned to this bin (1):
- AagrBONN_evm.TU.Sc2ySwM_344.1769

MapMan bin: Protein biosynthesis > organelle machinery > translation initiation > methionyl-tRNA formyltransferase
Identifier: 17.7.3.1
Parent bin: Protein biosynthesis > organelle machinery > translation initiation
